# Porphyrin metabolism - Halioglobus japonicus
KEGG pathway hja00860
Organism: Halioglobus japonicus (Prokaryotes > Bacteria > other Gammaproteobacteria > Halioglobus)
Derived from the reference map by orthology, which does not show that the pathway is active here.
Class: Metabolism > Metabolism of cofactors and vitamins

## Heme biosynthesis, plants and bacteria, glutamate => heme (module M00121, complete in this genome)
1. L-Glutamate => L-Glutamyl-tRNA(Glu). tRNA(Glu) + L-Glutamate + ATP <=> L-Glutamyl-tRNA(Glu) + Diphosphate + AMP (R05578, EC 6.1.1.17). Catalysed by glutamyl-tRNA synthetase: BST95_13565.
2. L-Glutamyl-tRNA(Glu) => (S)-4-Amino-5-oxopentanoate. L-Glutamyl-tRNA(Glu) + NADPH + H+ <=> (S)-4-Amino-5-oxopentanoate + tRNA(Glu) + NADP+ (R04109, EC 1.2.1.70). Catalysed by glutamyl-tRNA reductase: BST95_18450.
3. (S)-4-Amino-5-oxopentanoate => 5-Aminolevulinate. 5-Aminolevulinate <=> (S)-4-Amino-5-oxopentanoate (R02272, EC 5.4.3.8). Catalysed by glutamate-1-semialdehyde 2,1-aminomutase: BST95_00990.
4. 5-Aminolevulinate => Porphobilinogen. 2 5-Aminolevulinate <=> Porphobilinogen + 2 H2O (R00036, EC 4.2.1.24). Catalysed by porphobilinogen synthase: BST95_00995.
5. Porphobilinogen => Hydroxymethylbilane. 4 Porphobilinogen + H2O <=> Hydroxymethylbilane + 4 Ammonia (R00084, EC 2.5.1.61). Catalysed by hydroxymethylbilane synthase: BST95_05730.
6. Hydroxymethylbilane => Uroporphyrinogen III. Hydroxymethylbilane <=> Uroporphyrinogen III + H2O (R03165, EC 4.2.1.75). Catalysed by uroporphyrinogen-III synthase: BST95_05735.
7. Uroporphyrinogen III => Coproporphyrinogen III. Uroporphyrinogen III <=> Coproporphyrinogen III + 4 CO2 (R03197, EC 4.1.1.37). Catalysed by uroporphyrinogen decarboxylase: BST95_03965.
8. Coproporphyrinogen III => Protoporphyrinogen IX. Coproporphyrinogen III + Oxygen <=> Protoporphyrinogen IX + 2 CO2 + 2 H2O (R03220, EC 1.3.3.3). Catalysed by coproporphyrinogen III oxidase: BST95_02770.
9. Protoporphyrinogen IX => Protoporphyrin. Protoporphyrinogen IX + 3 Acceptor <=> Protoporphyrin + 3 Reduced acceptor (R12605, EC 1.3.99.-). Catalysed by protoporphyrinogen IX oxidase: BST95_00985.
10. Protoporphyrin => Heme. Protoporphyrin + Fe2+ <=> Heme + 2 H+ (R00310, EC 4.98.1.1). Catalysed by protoporphyrin/coproporphyrin ferrochelatase: BST95_01450, BST95_07960.

## Siroheme biosynthesis, glutamyl-tRNA => siroheme (module M00846, complete in this genome)
1. L-Glutamyl-tRNA(Glu) => (S)-4-Amino-5-oxopentanoate. Reaction R04109 (BST95_18450), as in step 2 of module M00121.
2. (S)-4-Amino-5-oxopentanoate => 5-Aminolevulinate. Reaction R02272 (BST95_00990), as in step 3 of module M00121.
3. 5-Aminolevulinate => Porphobilinogen. Reaction R00036 (BST95_00995), as in step 4 of module M00121.
4. Porphobilinogen => Hydroxymethylbilane. Reaction R00084 (BST95_05730), as in step 5 of module M00121.
5. Hydroxymethylbilane => Uroporphyrinogen III. Reaction R03165 (BST95_05735), as in step 6 of module M00121.
6. Uroporphyrinogen III => Precorrin 2. 2 S-Adenosyl-L-methionine + Uroporphyrinogen III <=> 2 S-Adenosyl-L-homocysteine + Precorrin 2 (R03194, EC 2.1.1.107). Catalysed by uroporphyrin-III C-methyltransferase / precorrin-2 dehydrogenase / sirohydrochlorin ferrochelatase: BST95_12345; uroporphyrin-III C-methyltransferase: BST95_05740.
7. Precorrin 2 => Sirohydrochlorin. Precorrin 2 + NAD+ <=> Sirohydrochlorin + NADH + H+ (R03947, EC 1.3.1.76). Catalysed by uroporphyrin-III C-methyltransferase / precorrin-2 dehydrogenase / sirohydrochlorin ferrochelatase: BST95_12345.
8. Sirohydrochlorin => Siroheme. Siroheme + 2 H+ <=> Fe2+ + Sirohydrochlorin (R02864, EC 4.99.1.4). Catalysed by uroporphyrin-III C-methyltransferase / precorrin-2 dehydrogenase / sirohydrochlorin ferrochelatase: BST95_12345.

## Cobalamin biosynthesis, cobyrinate a,c-diamide => cobalamin (module M00122, partly present)
1. Cob(II)yrinate a,c diamide => Adenosyl cobyrinate a,c diamide. 2 ATP + 2 Cob(II)yrinate a,c diamide + [Reduced NADPH---hemoprotein reductase] <=> 2 Triphosphate + 2 Adenosyl cobyrinate a,c diamide + [Oxidized NADPH---hemoprotein reductase] (R12184, EC 2.5.1.17). Catalysed by cob(I)alamin adenosyltransferase: BST95_14000.
2. Adenosyl cobyrinate a,c diamide => Adenosyl cobyrinate hexaamide. Adenosyl cobyrinate a,c diamide + 4 L-Glutamine + 4 ATP + 4 H2O <=> Adenosyl cobyrinate hexaamide + 4 L-Glutamate + 4 Orthophosphate + 4 ADP (R05225, EC 6.3.5.10). Catalysed by adenosylcobyric acid synthase: BST95_14005.
3. Adenosyl cobyrinate hexaamide => Adenosyl cobinamide. Reaction R07302. No gene is listed for this step.
4. Adenosyl cobinamide => Adenosyl cobinamide phosphate. Adenosyl cobinamide + ATP <=> Adenosyl cobinamide phosphate + ADP (R05221, EC 2.7.1.156). Catalysed by adenosylcobinamide kinase / adenosylcobinamide-phosphate guanylyltransferase: BST95_14020. Alternatively: Adenosyl cobinamide + GTP <=> Adenosyl cobinamide phosphate + GDP (R06558, EC 2.7.1.156). Catalysed by adenosylcobinamide kinase / adenosylcobinamide-phosphate guanylyltransferase: BST95_14020.
5. Adenosyl cobinamide phosphate => Adenosine-GDP-cobinamide. Adenosyl cobinamide phosphate + GTP <=> Adenosine-GDP-cobinamide + Diphosphate (R05222, EC 2.7.7.62). Catalysed by adenosylcobinamide kinase / adenosylcobinamide-phosphate guanylyltransferase: BST95_14020.
6. New starting compound: Dimethylbenzimidazole => N1-(5-Phospho-alpha-D-ribosyl)-5,6-dimethylbenzimidazole. Nicotinate D-ribonucleotide + Dimethylbenzimidazole <=> Nicotinate + N1-(5-Phospho-alpha-D-ribosyl)-5,6-dimethylbenzimidazole + H+ (R04148, EC 2.4.2.21). Catalysed by nicotinate-nucleotide--dimethylbenzimidazole phosphoribosyltransferase: BST95_14025.
7. N1-(5-Phospho-alpha-D-ribosyl)-5,6-dimethylbenzimidazole => alpha-Ribazole. Reaction R04594. No gene is listed for this step.
8. Adenosine-GDP-cobinamide + alpha-Ribazole => Cobamide coenzyme. Cobamide coenzyme + GMP <=> Adenosine-GDP-cobinamide + alpha-Ribazole (R05223, EC 2.7.8.26). Catalysed by adenosylcobinamide-GDP ribazoletransferase: BST95_13985.

## Further reactions
  Coproporphyrin III => Fe-coproporphyrin III. Fe-coproporphyrin III + 2 H+ <=> Coproporphyrin III + Fe2+ (R11329, EC 4.99.1.9). Catalysed by protoporphyrin/coproporphyrin ferrochelatase: BST95_01450, BST95_07960.
  Cob(I)yrinate a,c diamide => Adenosyl cobyrinate a,c diamide. Cob(I)yrinate a,c diamide + ATP <=> Adenosyl cobyrinate a,c diamide + Triphosphate (R05220, EC 2.5.1.17). Catalysed by cob(I)alamin adenosyltransferase: BST95_14000.
  Uroporphyrinogen I => Coproporphyrinogen I. Uroporphyrinogen I <=> Coproporphyrinogen I + 4 CO2 (R04972, EC 4.1.1.37). Catalysed by uroporphyrinogen decarboxylase: BST95_03965.
  Fe2+ => Fe3+. Oxygen + 4 Fe2+ + 4 H+ <=> 4 Fe3+ + 2 H2O (R00078, EC 1.16.3.1). Catalysed by bacterioferritin: BST95_04685, BST95_04690.
  Heme => Heme O. Heme + H2O + trans,trans-Farnesyl diphosphate <=> Heme O + Diphosphate (R07411, EC 2.5.1.141). Catalysed by heme o synthase: BST95_02705.
  Heme O => Heme A. Heme O + H2O + 2 Acceptor <=> Heme A + 2 Reduced acceptor (R07412, EC 1.17.99.9). Catalysed by heme a synthase: BST95_07030.
  Heme => Biliverdin-IX-delta + Fe2+. Heme + 3 Reduced acceptor + 3 Oxygen <=> Biliverdin-IX-delta + CO + Fe2+ + 3 Acceptor + 3 H2O (R11816, EC 1.14.99.58). Catalysed by heme oxygenase (biliverdin-IX-beta and delta-forming): BST95_15285.
  Heme => Biliverdin-IX-beta + Fe2+. Heme + 3 Reduced acceptor + 3 Oxygen <=> Biliverdin-IX-beta + CO + Fe2+ + 3 Acceptor + 3 H2O (R11817, EC 1.14.99.58). Catalysed by heme oxygenase (biliverdin-IX-beta and delta-forming): BST95_15285.
  Cob(I)alamin => Cobamide coenzyme. ATP + Cob(I)alamin <=> Triphosphate + Cobamide coenzyme (R01492, EC 2.5.1.17). Catalysed by cob(I)alamin adenosyltransferase: BST95_14000.
  Cobinamide => Adenosyl cobinamide. ATP + Cobinamide <=> Triphosphate + Adenosyl cobinamide (R07268, EC 2.5.1.17). Catalysed by cob(I)alamin adenosyltransferase: BST95_14000.

## Modules complete in this genome
  Heme biosynthesis, plants and bacteria, glutamate => heme (M00121)
  Siroheme biosynthesis, glutamyl-tRNA => siroheme (M00846)
